Organism: Mesorhizobium amorphae CCNWGS0123. Proteins placed by automatic annotation (unreviewed entries).

Other members. Genes: MEA186_30712 (G6YJG5)

Pathway: nitrate reduction (assimilation) (nitrogen metabolism) in Mesorhizobium amorphae CCNWGS0123.
